5-phospho-alpha-D-ribose 1-diphosphate biosynthesis in Brevibacillus parabrevis

Class: Metabolic intermediate biosynthesis. Proteins placed by automatic annotation (unreviewed entries).

Sub-pathway: 5-phospho-alpha-D-ribose 1-diphosphate from D-ribose 5-phosphate (route I)
Step 1 of 1: ribose-phosphate diphosphokinase (EC 2.7.6.1). Genes: prs (BPA01_36000, A0A4Y3PHQ3)
  D-ribose 5-phosphate + ATP = 5-phospho-alpha-D-ribose 1-diphosphate + AMP + H(+) [RHEA:15609]

Not placed at a step:
Member: phosphopentomutase (EC 5.4.2.7). Genes: drm (BPA01_12510, A0A4Y3PMM7)
  2-deoxy-alpha-D-ribose 1-phosphate = 2-deoxy-D-ribose 5-phosphate [RHEA:27658]
  alpha-D-ribose 1-phosphate = D-ribose 5-phosphate [RHEA:18793]
